L-histidine biosynthesis in Cellulomonas gilvus ATCC 13127

Class: Amino-acid biosynthesis. Proteins placed by automatic annotation (unreviewed entries).

Sub-pathway: L-histidine from 5-phospho-alpha-D-ribose 1-diphosphate
Step 1 of 9: ATP phosphoribosyltransferase (EC 2.4.2.17). Genes: hisG (Celgi_1762, F8A6B3)
  1-(5-phospho-beta-D-ribosyl)-ATP + diphosphate = 5-phospho-alpha-D-ribose 1-diphosphate + ATP [RHEA:18473]
Step 2 of 9: phosphoribosyl-ATP diphosphatase (EC 3.6.1.31). Genes: hisE (Celgi_1763, F8A6B4)
  1-(5-phospho-beta-D-ribosyl)-ATP + H2O = 1-(5-phospho-beta-D-ribosyl)-5'-AMP + diphosphate + H(+) [RHEA:22828]
Step 3 of 9: phosphoribosyl-AMP cyclohydrolase (EC 3.5.4.19); phosphoribosyl-ATP diphosphatase (EC 3.6.1.31). Genes: hisI (Celgi_1828, F8A6Y1)
  1-(5-phospho-beta-D-ribosyl)-5'-AMP + H2O = 1-(5-phospho-beta-D-ribosyl)-5-[(5-phospho-beta-D-ribosylamino)methylideneamino]imidazole-4-carboxamide [RHEA:20049]
  1-(5-phospho-beta-D-ribosyl)-ATP + H2O = 1-(5-phospho-beta-D-ribosyl)-5'-AMP + diphosphate + H(+) [RHEA:22828]
Step 4 of 9: 1-(5-phosphoribosyl)-5-[(5-phosphoribosylamino)methylideneamino]imidazole-4-carboxamide isomerase (EC 5.3.1.16). Genes: hisA (Celgi_1975, F7ZZ60)
  1-(5-phospho-beta-D-ribosyl)-5-[(5-phospho-beta-D-ribosylamino)methylideneamino]imidazole-4-carboxamide = 5-[(5-phospho-1-deoxy-D-ribulos-1-ylimino)methylamino]-1-(5-phospho-beta-D-ribosyl)imidazole-4-carboxamide [RHEA:15469]
Step 5 of 9: imidazole glycerol-phosphate synthase (EC 4.3.2.10). Genes: hisF (Celgi_1832, F8A6Y5)
  5-[(5-phospho-1-deoxy-D-ribulos-1-ylimino)methylamino]-1-(5-phospho-beta-D-ribosyl)imidazole-4-carboxamide + L-glutamine = D-erythro-1-(imidazol-4-yl)glycerol 3-phosphate + 5-amino-1-(5-phospho-beta-D-ribosyl)imidazole-4-carboxamide + L-glutamate + H(+) [RHEA:24793]
Step 5 of 9: imidazole glycerol-phosphate synthase (EC 4.3.2.10); glutaminase (EC 3.5.1.2). Genes: hisH (Celgi_1976, F7ZZ61)
  5-[(5-phospho-1-deoxy-D-ribulos-1-ylimino)methylamino]-1-(5-phospho-beta-D-ribosyl)imidazole-4-carboxamide + L-glutamine = D-erythro-1-(imidazol-4-yl)glycerol 3-phosphate + 5-amino-1-(5-phospho-beta-D-ribosyl)imidazole-4-carboxamide + L-glutamate + H(+) [RHEA:24793]
  L-glutamine + H2O = L-glutamate + NH4(+) [RHEA:15889]
Step 6 of 9: imidazoleglycerol-phosphate dehydratase (EC 4.2.1.19). Genes: hisB (Celgi_1980, F7ZZ65)
  D-erythro-1-(imidazol-4-yl)glycerol 3-phosphate = 3-(imidazol-4-yl)-2-oxopropyl phosphate + H2O [RHEA:11040]
Step 7 of 9: histidinol-phosphate transaminase (EC 2.6.1.9). Genes: hisC (Celgi_1981, F7ZZ66)
  L-histidinol phosphate + 2-oxoglutarate = 3-(imidazol-4-yl)-2-oxopropyl phosphate + L-glutamate [RHEA:23744]
Step 8 of 9: histidinol-phosphatase (EC 3.1.3.15). Genes: Celgi_2349 (F8A1G5)
  L-histidinol phosphate + H2O = L-histidinol + phosphate [RHEA:14465]
Step 9 of 9: histidinol dehydrogenase (EC 1.1.1.23). Genes: hisD (Celgi_1982, F7ZZ67)
  L-histidinol + 2 NAD(+) + H2O = L-histidine + 2 NADH + 3 H(+) [RHEA:20641]
